Organism: Luminiphilus syltensis NOR5-1B. Proteins placed by automatic annotation (unreviewed entries).

Sub-pathway: ADP-L-glycero-beta-D-manno-heptose from D-glycero-beta-D-manno-heptose 7-phosphate
Step 1 of 4: D-glycero-beta-D-manno-heptose-7-phosphate kinase (EC 2.7.1.167); D-glycero-beta-D-manno-heptose 1-phosphate adenylyltransferase (EC 2.7.7.70). Genes: hldE (NOR51B_2255, B8KQQ0)
  D-glycero-beta-D-manno-heptose 7-phosphate + ATP = D-glycero-beta-D-manno-heptose 1,7-bisphosphate + ADP + H(+) [RHEA:27473]
  D-glycero-beta-D-manno-heptose 1-phosphate + ATP + H(+) = ADP-D-glycero-beta-D-manno-heptose + diphosphate [RHEA:27465]

Pathway: ADP-L-glycero-beta-D-manno-heptose biosynthesis (nucleotide-sugar biosynthesis) in Luminiphilus syltensis NOR5-1B.
